Thhalv10024328m.g targets
Eutrema salsugineum, PlantRegMap

Method: promoter motif matches that lie in conserved elements or pass the FunTFBS conservation filter

Targets with a functional binding site (FunTFBS) (18):
Thhalv10001281m.g, Thhalv10001481m.g, Thhalv10001567m.g, Thhalv10005812m.g, Thhalv10009381m.g, Thhalv10010364m.g, Thhalv10010419m.g, Thhalv10011189m.g, Thhalv10014937m.g, Thhalv10015456m.g, Thhalv10022241m.g, Thhalv10022625m.g, Thhalv10023137m.g, Thhalv10024309m.g, Thhalv10026844m.g, Thhalv10028065m.g, Thhalv10028070m.g, Thhalv10028679m.g

Targets with a motif in a conserved element (99):
Thhalv10011139m.g, Thhalv10025385m.g, Thhalv10012724m.g, Thhalv10007725m.g, Thhalv10020863m.g, Thhalv10020839m.g, Thhalv10007061m.g, Thhalv10004401m.g, Thhalv10001327m.g, Thhalv10004832m.g, Thhalv10011696m.g, Thhalv10010338m.g, Thhalv10015358m.g, Thhalv10013951m.g, Thhalv10029494m.g, Thhalv10023582m.g, Thhalv10009743m.g, Thhalv10002018m.g, Thhalv10008551m.g, Thhalv10019928m.g, Thhalv10011406m.g, Thhalv10020355m.g, Thhalv10000817m.g, Thhalv10003840m.g, Thhalv10024522m.g,
Thhalv10022933m.g, Thhalv10013265m.g, Thhalv10026712m.g, Thhalv10017227m.g, Thhalv10006678m.g, Thhalv10017027m.g, Thhalv10027797m.g, Thhalv10013895m.g, Thhalv10016276m.g, Thhalv10029390m.g, Thhalv10003890m.g, Thhalv10013432m.g, Thhalv10008589m.g, Thhalv10007919m.g, Thhalv10007921m.g, Thhalv10013423m.g, Thhalv10002089m.g, Thhalv10025475m.g, Thhalv10010513m.g, Thhalv10028441m.g, Thhalv10025886m.g, Thhalv10008615m.g, Thhalv10013864m.g, Thhalv10027225m.g, Thhalv10019457m.g,
Thhalv10004224m.g, Thhalv10029082m.g, Thhalv10001776m.g, Thhalv10015204m.g, Thhalv10005485m.g, Thhalv10012772m.g, Thhalv10000177m.g, Thhalv10006332m.g, Thhalv10025820m.g, Thhalv10028204m.g, Thhalv10003788m.g, Thhalv10027206m.g, Thhalv10006886m.g, Thhalv10011848m.g, Thhalv10011171m.g, Thhalv10018152m.g, Thhalv10017655m.g, Thhalv10015727m.g, Thhalv10019672m.g, Thhalv10010234m.g, Thhalv10010228m.g, Thhalv10004102m.g, Thhalv10010421m.g, Thhalv10002607m.g, Thhalv10002691m.g,
Thhalv10003509m.g, Thhalv10027146m.g, Thhalv10019918m.g, Thhalv10015928m.g, Thhalv10004681m.g, Thhalv10011858m.g, Thhalv10010519m.g, Thhalv10018687m.g, Thhalv10004521m.g, Thhalv10026899m.g, Thhalv10025100m.g, Thhalv10027062m.g, Thhalv10024699m.g, Thhalv10012831m.g, Thhalv10011597m.g, Thhalv10010833m.g, Thhalv10027223m.g, Thhalv10018308m.g, Thhalv10004027m.g, Thhalv10014774m.g, Thhalv10020323m.g, Thhalv10017132m.g, Thhalv10017766m.g, Thhalv10022360m.g
